Organism: Tilletiaria anomala UBC 951. Proteins placed by automatic annotation (unreviewed entries).

Member: deoxyhypusine monooxygenase (EC 1.14.99.29). Genes: LIA1 (K437DRAFT_256552, A0A066VUQ5)
  [eIF5A protein]-deoxyhypusine + AH2 + O2 = [eIF5A protein]-hypusine + A + H2O [RHEA:14101]

Pathway: eIF5A hypusination (protein modification) in Tilletiaria anomala UBC 951.
